Pathway: Citrate cycle (TCA cycle) - Cellulophaga baltica NN016038
KEGG pathway cbal00020
Organism: Cellulophaga baltica NN016038 (Prokaryotes > Bacteria > Bacteroidota > Cellulophaga)
The steps and any description are KEGG's general ones. This genome's genes are matched to them by orthology.
Class: Metabolism > Carbohydrate metabolism

Citrate cycle (TCA cycle, Krebs cycle) (module M00009, complete in this genome)
(1) Acetyl-CoA + Oxaloacetate <=> Citrate. Citrate + CoA <=> Acetyl-CoA + H2O + Oxaloacetate (R00351, EC 2.3.3.1). Catalysed by citrate synthase: gltA (M667_00890).
(2) Citrate <=> Isocitrate. Citrate <=> cis-Aconitate + H2O (R01325, EC 4.2.1.3). Catalysed by aconitate hydratase: M667_09565; aconitate hydratase 2 / 2-methylisocitrate dehydratase: M667_09560. Then: Isocitrate <=> cis-Aconitate + H2O (R01900, EC 4.2.1.3). Catalysed by aconitate hydratase: M667_09565; aconitate hydratase 2 / 2-methylisocitrate dehydratase: M667_09560. Alternatively: Citrate <=> Isocitrate (R01324, EC 4.2.1.3). Catalysed by aconitate hydratase: M667_09565; aconitate hydratase 2 / 2-methylisocitrate dehydratase: M667_09560.
(3) Isocitrate => 2-Oxoglutarate. Isocitrate + NADP+ <=> Oxalosuccinate + NADPH + H+ (R01899, EC 1.1.1.42). Catalysed by isocitrate dehydrogenase: M667_17830. Then: Oxalosuccinate <=> 2-Oxoglutarate + CO2 (R00268, EC 1.1.1.42). Catalysed by isocitrate dehydrogenase: M667_17830. Alternatively: Isocitrate + NADP+ <=> 2-Oxoglutarate + CO2 + NADPH + H+ (R00267, EC 1.1.1.42). Catalysed by isocitrate dehydrogenase: M667_17830.
(4) 2-Oxoglutarate + Enzyme N6-(lipoyl)lysine => [Dihydrolipoyllysine-residue succinyltransferase] S-succinyldihydrolipoyllysine. 2-Oxoglutarate + Thiamin diphosphate <=> 3-Carboxy-1-hydroxypropyl-ThPP + CO2 (R00621, EC 1.2.4.2). Catalysed by 2-oxoglutarate dehydrogenase E1 component: M667_07405. Then: 3-Carboxy-1-hydroxypropyl-ThPP + Enzyme N6-(lipoyl)lysine <=> [Dihydrolipoyllysine-residue succinyltransferase] S-succinyldihydrolipoyllysine + Thiamin diphosphate (R03316, EC 1.2.4.2). Catalysed by 2-oxoglutarate dehydrogenase E1 component: M667_07405. Alternatively: 2-Oxoglutarate + Enzyme N6-(lipoyl)lysine <=> [Dihydrolipoyllysine-residue succinyltransferase] S-succinyldihydrolipoyllysine + CO2 (R01700, EC 1.2.4.2). Catalysed by 2-oxoglutarate dehydrogenase E1 component: M667_07405.
(5) [Dihydrolipoyllysine-residue succinyltransferase] S-succinyldihydrolipoyllysine <=> Succinyl-CoA + Enzyme N6-(dihydrolipoyl)lysine. Succinyl-CoA + Enzyme N6-(dihydrolipoyl)lysine <=> CoA + [Dihydrolipoyllysine-residue succinyltransferase] S-succinyldihydrolipoyllysine (R02570, EC 2.3.1.61). Catalysed by 2-oxoglutarate dehydrogenase E2 component (dihydrolipoamide succinyltransferase): M667_09465, M667_07410.
(6) Enzyme N6-(dihydrolipoyl)lysine <=> Enzyme N6-(lipoyl)lysine. Enzyme N6-(dihydrolipoyl)lysine + NAD+ <=> Enzyme N6-(lipoyl)lysine + NADH + H+ (R07618, EC 1.8.1.4). Catalysed by dihydrolipoyl dehydrogenase: M667_11300, M667_14840.
(7) Succinyl-CoA <=> Succinate. ATP + Succinate + CoA <=> ADP + Orthophosphate + Succinyl-CoA (R00405, EC 6.2.1.5). Catalysed by succinyl-CoA synthetase alpha subunit: M667_17170; succinyl-CoA synthetase beta subunit: sucC (M667_19095).
(8) Succinate <=> Fumarate. Quinone + Succinate <=> Hydroquinone + Fumarate (R02164, EC 1.3.5.1). Catalysed by succinate dehydrogenase flavoprotein subunit: sdhA (M667_05635); succinate dehydrogenase iron-sulfur subunit: M667_05630; succinate dehydrogenase cytochrome b subunit: M667_05640.
(9) Fumarate <=> (S)-Malate. (S)-Malate <=> Fumarate + H2O (R01082, EC 4.2.1.2). Catalysed by fumarate hydratase, class II: fumC (M667_13925).
(10) (S)-Malate => Oxaloacetate. (S)-Malate + NAD+ <=> Oxaloacetate + NADH + H+ (R00342, EC 1.1.1.37). Catalysed by malate dehydrogenase: M667_00430. Alternatively: (S)-Malate + Quinone <=> Oxaloacetate + Hydroquinone (R00361, EC 1.1.5.4). Catalysed by malate dehydrogenase (quinone): M667_00480.

Pyruvate oxidation, pyruvate => acetyl-CoA (module M00307, complete in this genome)
(1) Pyruvate + Thiamin diphosphate => 2-(alpha-Hydroxyethyl)thiamine diphosphate. Pyruvate + Thiamin diphosphate <=> 2-(alpha-Hydroxyethyl)thiamine diphosphate + CO2 (R00014, EC 1.2.4.1). Catalysed by pyruvate dehydrogenase E1 component subunit alpha: M667_01665; pyruvate dehydrogenase E1 component subunit beta: M667_08055.
(2) 2-(alpha-Hydroxyethyl)thiamine diphosphate + Enzyme N6-(lipoyl)lysine <=> [Dihydrolipoyllysine-residue acetyltransferase] S-acetyldihydrolipoyllysine + Thiamin diphosphate (R03270, EC 1.2.4.1). Catalysed by pyruvate dehydrogenase E1 component subunit alpha: M667_01665; pyruvate dehydrogenase E1 component subunit beta: M667_08055.
(3) [Dihydrolipoyllysine-residue acetyltransferase] S-acetyldihydrolipoyllysine <=> Acetyl-CoA + Enzyme N6-(dihydrolipoyl)lysine. Acetyl-CoA + Enzyme N6-(dihydrolipoyl)lysine <=> CoA + [Dihydrolipoyllysine-residue acetyltransferase] S-acetyldihydrolipoyllysine (R02569, EC 2.3.1.12). Catalysed by pyruvate dehydrogenase E2 component (dihydrolipoyllysine-residue acetyltransferase): M667_01660.
* Alternative to steps 1-3: Pyruvate => Acetyl-CoA. Pyruvate + CoA + NAD+ <=> Acetyl-CoA + CO2 + NADH + H+ (R00209, EC 1.2.1.104). Catalysed by pyruvate dehydrogenase E1 component subunit alpha: M667_01665; pyruvate dehydrogenase E1 component subunit beta: M667_08055; dihydrolipoyl dehydrogenase: M667_11300, M667_14840; pyruvate dehydrogenase E2 component (dihydrolipoyllysine-residue acetyltransferase): M667_01660.
(4) Enzyme N6-(dihydrolipoyl)lysine <=> Enzyme N6-(lipoyl)lysine. Reaction R07618 (M667_11300, M667_14840), as in step 6 of module M00009.

Further reactions
* Oxaloacetate => Phosphoenolpyruvate. ATP + Oxaloacetate <=> ADP + Phosphoenolpyruvate + CO2 (R00341, EC 4.1.1.49). Catalysed by phosphoenolpyruvate carboxykinase (ATP): M667_03025.
* Pyruvate => Oxaloacetate. ATP + Pyruvate + HCO3- <=> ADP + Orthophosphate + Oxaloacetate (R00344, EC 6.4.1.1). Catalysed by pyruvate carboxylase: M667_09060.

Modules complete in this genome
* Citrate cycle, first carbon oxidation, oxaloacetate => 2-oxoglutarate (M00010)
* Citrate cycle, second carbon oxidation, 2-oxoglutarate => oxaloacetate (M00011)
* Gluconeogenesis, oxaloacetate => fructose-6P (M00003)
* Citrate cycle (TCA cycle, Krebs cycle) (M00009)
* Pyruvate oxidation, pyruvate => acetyl-CoA (M00307)
